Cobalamine/B12 biosynthesis in Salinivirga cyanobacteriivorans L21-Spi-D4

Genome GCF_001443605.1 (Bacteroidota); 5 of 24 orthologous groups present.

- CysG, Uroporphyrinogen-III C-methyltransferase (COG0007; EC 2.1.1.107): L21SP5_RS11210 (WP_057953331.1, 255 aa)
- BtuR, ATP:corrinoid adenosyltransferase (COG2109; EC 2.5.1.17): L21SP5_RS17435 (WP_057954465.1, 167 aa)
- PduO, Cob(II)alamin adenosyltransferase (COG2096; EC 2.5.1.17): L21SP5_RS14000 (WP_057953834.1, 183 aa)
- CobS, Cobalamin synthase CobS (adenosylcobinamide-GDP ribazoletransferase) (COG0368; EC 2.7.8.26): L21SP5_RS18415 (WP_057954627.1, 257 aa)
- CobT, NaMN:DMB phosphoribosyltransferase (COG2038; EC 2.4.2.21): L21SP5_RS18410 (WP_057954626.1, 344 aa)
Not found in this genome: CobF (COG2243), CobJ (COG1010), CobM (COG2875), CobK (COG2099), CobL (COG2241), CobL (COG2242), CobH (COG2082), CobB (COG1797), CobN (COG1429), CobT2 (COG4547), CobQ (COG1492), CbiB (COG1270), CobY (COG2266), CobU (COG2087), CbiK (COG4822), SirB (COG2138), CbiG (COG2073), CbiD (COG1903), CbiZ (COG1865)
